UMP biosynthesis via salvage pathway in Klenkia marina

Class: Pyrimidine metabolism. Proteins placed by automatic annotation (unreviewed entries).

Sub-pathway: UMP from uracil
Step 1 of 1: uracil phosphoribosyltransferase (EC 2.4.2.9). Genes: SAMN03159343_1999 (A0A1G4Y1M2)
  UMP + diphosphate = 5-phospho-alpha-D-ribose 1-diphosphate + uracil [RHEA:13017]
